L-leucine biosynthesis in Methanoculleus sediminis

Class: Amino-acid biosynthesis. Proteins placed by automatic annotation (unreviewed entries).

Sub-pathway: L-leucine from 3-methyl-2-oxobutanoate
Step 2 of 4: 3-isopropylmalate dehydratase (EC 4.2.1.33). Genes: leuD (SZ63_04120, A0A0H1QZB8), leuC (SZ63_04125, A0A0H1R0A2), leuC (SZ63_02220, A0A0H1R223)
  (2R,3S)-3-isopropylmalate = (2S)-2-isopropylmalate [RHEA:32287]
Step 4 of 4: branched-chain-amino-acid transaminase (EC 2.6.1.42). Genes: ilvE (SZ63_03055, A0A0H1QYQ3)
  L-isoleucine + 2-oxoglutarate = (S)-3-methyl-2-oxopentanoate + L-glutamate [RHEA:24801]
  L-valine + 2-oxoglutarate = 3-methyl-2-oxobutanoate + L-glutamate [RHEA:24813]
  L-leucine + 2-oxoglutarate = 4-methyl-2-oxopentanoate + L-glutamate [RHEA:18321]
